Organism: Oryza sativa Kitaake
Source: MapMan bin assignment (PLAZA 5.0)

Genes assigned to this bin (3):
- OsKitaake02g338700
- OsKitaake04g223900
- OsKitaake08g028600

MapMan bin: Chromatin organisation > post-translational histone modification > histone lysine methylation > AOD group histone demethylase activities > lysine-specific demethylase (LDL/KDM1)
Identifier: 12.3.3.7.1
Parent bin: Chromatin organisation > post-translational histone modification > histone lysine methylation > AOD group histone demethylase activities
